One subsystem of Gut microbiome atlas model msp_0724, a genome-scale metabolic model of unclassified Sutterellaceae (metagenomic species pangenome msp_0724): 13 reactions.
The model file names no subsystems; reactions are grouped by the subsystem or pathway that their identifiers have in BiGG, VMH, KEGG or MetaCyc, so a group may be only a fragment of its pathway.

- 2-Oxoglutarate + L-Tyrosine <=> L-Glutamate + p-hydroxyphenylpyruvate in the cytosol. L-Tyrosine:2-oxoglutarate aminotransferase (EC 2.6.1.1, 2.6.1.1, 2.6.1.9, 2.6.1.5, 2.6.1.57, 2.6.1.9), no gene assigned.
- H2O + 4-Hydroxybenzoyl-CoA => CoA + H+ + 4-Hydroxybenzoate in the cytosol. 4-Hydroxybenzoyl-CoA hydrolase (EC 3.1.2.23), no gene assigned.
- ATP + CoA + H+ + Succinylbenzoate => PPi + AMP + Succinylbenzoyl-CoA in the cytosol. O-Succinylbenzoate:CoA ligase (AMP-forming) (EC 6.2.1.26), no gene assigned.
- H+ + Succinylbenzoyl-CoA => H2O + 1,4-Dihydroxy-2-naphthoyl-CoA in the cytosol. rxn05024 (EC 4.1.3.36), no gene assigned.
- S-Adenosyl-L-methionine + 2-Octaprenyl-6-hydroxyphenol => S-Adenosyl-homocysteine + H+ + 2-Octaprenyl-6-methoxyphenol in the cytosol. 2-octaprenyl-6-hydroxyphenol methylase (EC 2.1.1.64), no gene assigned.
- S-Adenosyl-L-methionine + 2-Octaprenyl-3-methyl-5-hydroxy-6-methoxy-1,4-benzoquinone <=> S-Adenosyl-homocysteine + Ubiquinone-8 in the cytosol. 3-demethylubiquinone-9 3-o-methyltransferase (EC 2.1.1.64), no gene assigned.
- S-Adenosyl-L-methionine + 3-Polyprenylcatechol <=> S-Adenosyl-homocysteine + 2-Polyprenyl-6-methoxyphenol in the cytosol. S-adenosyl-L-methionine:3-polyprenylcatechol 1-O-methyltransferase (EC 2.1.1.-), no gene assigned.
- S-Adenosyl-L-methionine + 2-Octaprenyl-6-methoxy-1,4-benzoquinone => S-Adenosyl-homocysteine + H+ + 2-Octaprenyl-3-methyl-6-methoxy-1,4-benzoquinone in the cytosol. rxn03397 (EC 2.1.1.-), no gene assigned.
- 1-4-Dihydroxy-2-naphthoate + Phytyl diphosphate => CO2 + PPi + H+ + Demethylphylloquinone in the cytosol. rxn04673 (EC 2.5.1.-), no gene assigned.
- S-Adenosyl-L-methionine + Demethylphylloquinone => S-Adenosyl-homocysteine + H+ + Vitamin K1 in the cytosol. rxn04674 (EC 2.1.1.-), no gene assigned.
- S-Adenosyl-L-methionine + H+ + 2dmmq7 => S-Adenosyl-homocysteine + mql7 in the cytosol. s-adenosylmethione:2-demethylmenaquinol methyltransferase (EC 2.1.1.-), no gene assigned.
- 2-Oxoglutarate + H+ + Isochorismate => CO2 + 2-Succinyl-5-enolpyruvyl-6-hydroxy-3-cyclohexene-1-carboxylate in the cytosol. 2-succinyl-5-enolpyruvyl-6-hydroxy-3-cyclohexene-1-carboxylate (EC 2.2.1.9), no gene assigned.
- 2-Succinyl-5-enolpyruvyl-6-hydroxy-3-cyclohexene-1-carboxylate => Pyruvate + SHCHC in the cytosol. 2-succinyl-6-hydroxy-2,4-cyclohexadiene-1-carboxylate synthase (EC 4.2.99.20), no gene assigned.

Subsystem: Ubiquinone and other terpenoid-quinone biosynthesis